Carbohydrate-active enzymes of one genome, by CAZy family (locus or protein name [GenBank protein]).
Glycoside Hydrolases (GH) in 31 proteins; GlycosylTransferases (GT) in 44 proteins; Polysaccharide Lyases (PL) in 2 proteins; Carbohydrate Esterases (CE) in 3 proteins; Carbohydrate-Binding Modules (CBM) in 7 proteins

GH1
  AABD60_08185 (AscB) [XIC95669.1]
  AABD60_14520 [XIC93562.1]
GH2
  AABD60_09135 [XIC92589.1]
GH3
  AABD60_00090 (fragment) [XIC94081.1]
  AABD60_11140 (BglX) [XIC92970.1]
  AABD60_13965 [XIC93464.1]
  AABD60_08900 (NagZ) [XIC92547.1]
GH4
  AABD60_14705 [XIC93596.1]
GH8
  AABD60_16395 (BcsZ) [XIC93906.1]
GH13
  AABD60_07905 [XIC95463.1]
GH20
  AABD60_12495 [XIC95705.1]
GH23
  AABD60_02840 (SltY) [XIC95616.1]
  AABD60_03975 (MltF) [XIC94769.1]
  AABD60_07725 [XIC95430.1]
  AABD60_12735 [XIC93246.1]
  AABD60_04465 [XIC94858.1]
GH23+CBM50+CBM50
  AABD60_13745 (MltD) [XIC93433.1]
GH24
  AABD60_02285 [XIC94469.1]
GH31
  AABD60_14745 [XIC93604.1]
GH33
  AABD60_06190 [XIC95159.1]
GH73
  AABD60_06135 (FlgJ) [XIC95148.1]
GH77
  AABD60_16035 (MalQ) [XIC93839.1]
GH102
  AABD60_03695 (MltA) [XIC94716.1]
GH103
  AABD60_11975 (MltB) [XIC93123.1]
GH105
  AABD60_12075 [XIC93143.1]
GH108
  AABD60_11745 [XIC93082.1]
GH154
  AABD60_12060 [XIC93140.1]
GH186
  AABD60_05740 [XIC95081.1]
GT2
  AABD60_05935 [XIC95117.1]
  AABD60_04215 [XIC94811.1]
  AABD60_05925 [XIC95115.1]
  AABD60_16405 (BcsA) [XIC93908.1]
  AABD60_00210 [XIC94104.1]
  AABD60_09200 [XIC92602.1]
  AABD60_09150 [XIC92592.1]
  AABD60_09115 [XIC92585.1]
  AABD60_05745 (MdoH) [XIC95082.1]
  AABD60_06420 (ArnC) [XIC95199.1]
GT4
  AABD60_00225 [XIC94107.1]
  AABD60_00250 [XIC94112.1]
  AABD60_05940 [XIC95118.1]
  AABD60_09210 [XIC92603.1]
  AABD60_05945 [XIC95119.1]
  AABD60_00220 [XIC94106.1]
  AABD60_00240 [XIC94110.1]
  AABD60_00245 [XIC94111.1]
  AABD60_05950 [XIC95120.1]
GT5
  AABD60_16060 (GlgA) [XIC93844.1]
GT9
  AABD60_00230 (RfaQ) [XIC94108.1]
  AABD60_00265 (RfaF) [XIC94114.1]
GT19
  AABD60_03865 (LpxB) [XIC94749.1]
GT25
  AABD60_10665 [XIC92880.1]
GT26
  AABD60_00420 (WecG) [XIC94141.1]
GT28
  AABD60_03315 (MurG) [XIC94648.1]
GT30
  AABD60_00215 (WaaA) [XIC94105.1]
GT35
  AABD60_16030 (MalP) [XIC93838.1]
  AABD60_12845 [XIC93268.1]
  AABD60_16065 (GlgP) [XIC95732.1]
GT51
  AABD60_02785 (MtgA) [XIC94555.1]
  AABD60_15855 (MrcA) [XIC93807.1]
  AABD60_03590 (MrcB) [XIC94699.1]
GT52
  AABD60_05975 [XIC95125.1]
GT56
  AABD60_00410 [XIC94139.1]
GT73
  AABD60_11130 [XIC92968.1]
GT82
  AABD60_06005 [XIC95130.1]
GT83
  AABD60_06435 (ArnT) [XIC95202.1]
GT119
  AABD60_12685 (MrdB) [XIC93236.1]
  AABD60_03310 (FtsW) [XIC95620.1]
GT120
  AABD60_00415 (WzyE) [XIC94140.1]
GT121
  AABD60_00255 [XIC94113.1]
GT134
  AABD60_05930 (WzY) [XIC95116.1]
GTnc
  AABD60_05850 [XIC95100.1]
PL8
  AABD60_14275 [XIC93520.1]
  AABD60_14270 [XIC93519.1]
CE9
  AABD60_12080 (NagA) [XIC93144.1]
  AABD60_12525 (NagA) [XIC93211.1]
CE11
  AABD60_03345 (LpxC) [XIC94654.1]
CBM34+GH13
  AABD60_04770 (MalZ) [XIC94912.1]
CBM48+GH13
  AABD60_16050 (GlgX) [XIC93842.1]
  AABD60_16045 (GlgB) [XIC93841.1]
CBM50
  AABD60_14070 (NlpD) [XIC95715.1]
  AABD60_07080 (MepM) [XIC95315.1]
CBM50+CBM50
  AABD60_01630 (AmiB) [XIC95605.1]

Name of this entry: Edwardsiella piscicida LADL-16005.